Pathway: Alanine, aspartate and glutamate metabolism - Aquihabitans sp. G128
KEGG pathway aqz00250
Organism: Aquihabitans sp. G128 (Prokaryotes > Bacteria > Actinomycetota > Aquihabitans)
Projected from a reference pathway through KEGG orthologs, so not all of it need apply to this organism.
Class: Metabolism > Amino acid metabolism

GABA (gamma-Aminobutyrate) shunt (module M00027, complete in this genome):
1) L-Glutamate => 4-Aminobutanoate. L-Glutamate <=> 4-Aminobutanoate + CO2 (R00261, EC 4.1.1.15). Catalysed by glutamate decarboxylase: KSP35_12080.
2) 4-Aminobutanoate <=> Succinate semialdehyde. 4-Aminobutanoate + 2-Oxoglutarate <=> Succinate semialdehyde + L-Glutamate (R01648, EC 2.6.1.19). Catalysed by 4-aminobutyrate aminotransferase: KSP35_02960; 4-aminobutyrate aminotransferase / (S)-3-amino-2-methylpropionate transaminase / 5-aminovalerate transaminase: gabT (KSP35_00290).
3) Succinate semialdehyde => Succinate. Succinate semialdehyde + NAD+ + H2O <=> Succinate + NADH + H+ (R00713, EC 1.2.1.16). Catalysed by succinate-semialdehyde dehydrogenase / glutarate-semialdehyde dehydrogenase: KSP35_16010. Alternatively: Succinate semialdehyde + NADP+ + H2O <=> Succinate + NADPH + H+ (R00714, EC 1.2.1.16, 1.2.1.79). Catalysed by succinate-semialdehyde dehydrogenase / glutarate-semialdehyde dehydrogenase: KSP35_16010.

Further reactions:
- L-Glutamate <=> Ammonia + 2-Oxoglutarate. L-Glutamate + NAD+ + H2O <=> 2-Oxoglutarate + Ammonia + NADH + H+ (R00243, EC 1.4.1.3). Catalysed by glutamate dehydrogenase (NAD(P)+): KSP35_02800.
- L-Glutamate <=> Ammonia + 2-Oxoglutarate. L-Glutamate + NADP+ + H2O <=> 2-Oxoglutarate + Ammonia + NADPH + H+ (R00248, EC 1.4.1.13, 1.4.1.3). Catalysed by glutamate dehydrogenase (NAD(P)+): KSP35_02800; glutamate synthase (NADPH) large chain: gltB (KSP35_04750); glutamate synthase (NADPH) small chain: KSP35_04745.
- L-Glutamine + 2-Oxoglutarate => L-Glutamate. 2 L-Glutamate + NADP+ <=> L-Glutamine + 2-Oxoglutarate + NADPH + H+ (R00114, EC 1.4.1.13). Catalysed by glutamate synthase (NADPH) large chain: gltB; glutamate synthase (NADPH) small chain: KSP35_04745.
- L-Glutamate => L-Glutamine. ATP + L-Glutamate + Ammonia <=> ADP + Orthophosphate + L-Glutamine (R00253, EC 6.3.1.2). Catalysed by glutamine synthetase: KSP35_04470, KSP35_06025, KSP35_17215.
- L-Glutamine => Ammonia + L-Glutamate. L-Glutamine + H2O <=> L-Glutamate + Ammonia (R00256, EC 3.5.1.2, 6.3.5.5). Catalysed by carbamoyl-phosphate synthase large subunit: carB (KSP35_03355); carbamoyl-phosphate synthase small subunit: carA (KSP35_03350); phosphoribosylformylglycinamidine synthase subunit PurQ / glutaminase: purQ (KSP35_16415).
- L-Glutamine => Carbamoyl phosphate. 2 ATP + L-Glutamine + HCO3- + H2O <=> 2 ADP + Orthophosphate + L-Glutamate + Carbamoyl phosphate (R00575, EC 6.3.5.5). Catalysed by carbamoyl-phosphate synthase large subunit: carB; carbamoyl-phosphate synthase small subunit: carA.
- L-Glutamine => D-Glucosamine 6-phosphate. L-Glutamine + D-Fructose 6-phosphate <=> L-Glutamate + D-Glucosamine 6-phosphate (R00768, EC 2.6.1.16). Catalysed by glutamine---fructose-6-phosphate transaminase (isomerizing): glmS (KSP35_06950), KSP35_18730.
- L-Glutamine => 5-Phosphoribosylamine. 5-Phosphoribosylamine + Diphosphate + L-Glutamate <=> L-Glutamine + 5-Phospho-alpha-D-ribose 1-diphosphate + H2O (R01072, EC 2.4.2.14). Catalysed by amidophosphoribosyltransferase: purF (KSP35_16465).
- (S)-1-Pyrroline-5-carboxylate <=> L-Glutamate. (S)-1-Pyrroline-5-carboxylate + NAD+ + 2 H2O <=> L-Glutamate + NADH + H+ (R00707, EC 1.2.1.88). Catalysed by RHH-type transcriptional regulator, proline utilization regulon repressor / proline dehydrogenase / delta 1-pyrroline-5-carboxylate dehydrogenase: KSP35_23110.
- (S)-1-Pyrroline-5-carboxylate <=> L-Glutamate. (S)-1-Pyrroline-5-carboxylate + NADP+ + 2 H2O <=> L-Glutamate + NADPH + H+ (R00708, EC 1.2.1.88). Catalysed by RHH-type transcriptional regulator, proline utilization regulon repressor / proline dehydrogenase / delta 1-pyrroline-5-carboxylate dehydrogenase: KSP35_23110.
- L-Alanine <=> Pyruvate. L-Alanine + 2-Oxoglutarate <=> Pyruvate + L-Glutamate (R00258, EC 2.6.1.2). Catalysed by alanine-synthesizing transaminase: KSP35_20835.
- Pyruvate => L-Alanine. L-Alanine + NAD+ + H2O <=> Pyruvate + Ammonia + NADH + H+ (R00396, EC 1.4.1.1). Catalysed by alanine dehydrogenase: ald (KSP35_02905).
- L-Aspartate <=> Oxaloacetate. L-Aspartate + 2-Oxoglutarate <=> Oxaloacetate + L-Glutamate (R00355, EC 2.6.1.1). Catalysed by aspartate aminotransferase: KSP35_10050.
- L-Aspartate => Oxaloacetate. L-Aspartate + H2O + Oxygen <=> Oxaloacetate + Ammonia + Hydrogen peroxide (R00357, EC 1.4.3.16). Catalysed by L-aspartate oxidase: nadB (KSP35_12705).
- L-Aspartate <=> L-Asparagine. ATP + L-Aspartate + L-Glutamine + H2O <=> AMP + Diphosphate + L-Asparagine + L-Glutamate (R00578, EC 6.3.5.4). Catalysed by asparagine synthase (glutamine-hydrolysing): asnB (KSP35_18275), asnB (KSP35_18425).
- L-Aspartate => N6-(1,2-Dicarboxyethyl)-AMP. GTP + IMP + L-Aspartate <=> GDP + Orthophosphate + N6-(1,2-Dicarboxyethyl)-AMP (R01135, EC 6.3.4.4). Catalysed by adenylosuccinate synthase: KSP35_16375.
- N6-(1,2-Dicarboxyethyl)-AMP => Fumarate. N6-(1,2-Dicarboxyethyl)-AMP <=> Fumarate + AMP (R01083, EC 4.3.2.2). Catalysed by adenylosuccinate lyase: purB (KSP35_16395).
- L-Aspartate => N-Carbamoyl-L-aspartate. Carbamoyl phosphate + L-Aspartate <=> Orthophosphate + N-Carbamoyl-L-aspartate (R01397, EC 2.1.3.2). Catalysed by aspartate carbamoyltransferase catalytic subunit: KSP35_03330.
- N-(L-Arginino)succinate => Fumarate. N-(L-Arginino)succinate <=> Fumarate + L-Arginine (R01086, EC 4.3.2.1). Catalysed by argininosuccinate lyase: argH (KSP35_03640).

Modules complete in this genome:
- GABA (gamma-Aminobutyrate) shunt (M00027)
